L-homocysteine biosynthesis in Ustilaginoidea virens

Class: Amino-acid biosynthesis. Proteins placed by automatic annotation (unreviewed entries).

Sub-pathway: L-homocysteine from S-adenosyl-L-homocysteine
Step 1 of 1: adenosylhomocysteinase (EC 3.13.2.1). Genes: UV8b_06616 (A0A063C921)
  S-adenosyl-L-homocysteine + H2O = L-homocysteine + adenosine [RHEA:21708]
